Organism: Brassica rapa
Source: MapMan bin assignment (PLAZA 5.0)

Genes assigned to this bin (1):
- BraA04t18189Z

MapMan bin: RNA processing > organelle machinery > plastidial mRNA stabilisation > ribonucleoprotein (CP33b)
Identifier: 16.11.2.4
Parent bin: RNA processing > organelle machinery > plastidial mRNA stabilisation
